Organism: Homo sapiens
Evidence: text mining, prediction, high-throughput screens or automatic expansion of pathway diagrams; not curated as such by hand

Text-mined or predicted regulation:
- BMAL1 (Basic helix-loop-helix ARNT-like protein 1) induces transcription of [this gene product] [ExTRI; PMID 20385766]
- EPAS1 (Endothelial PAS domain-containing protein 1) regulates transcription of [this gene product] [PAZAR, DoRothEA confidence D; PMID 20061373]
- ESR1 (Estrogen receptor) regulates transcription of [this gene product] [HTRIdb, PAZAR, DoRothEA confidence D; PMID 18414489]
- NCOA1 (Nuclear receptor coactivator 1) induces transcription of [this gene product] [GEREDB; PMID 18483178]
- Transcription factors without a cited paper, each regulates transcription of [this gene product]: CCNT2, TCF4 [ENCODE-proximal]; CEBPA, CTCF, FOXA1, GATA2, GATA3, HNF4A, MITF, STAT1, TFAP2C [PAZAR, DoRothEA confidence D]; ETS1 [PAZAR, ReMap, DoRothEA confidence B]; FOS [HOCOMOCO, PAZAR, DoRothEA confidence C]; KLF1, NFYA, RARA, RFX5, SMAD4, SOX9, STAT2, TGIF2, THAP1, ZHX2 [ReMap, DoRothEA confidence D]; MXI1 [HOCOMOCO, ReMap, DoRothEA confidence C]; NFYB [ENCODE-proximal, ReMap, DoRothEA confidence D]; TFDP1 [JASPAR, ReMap, DoRothEA confidence C]; TP53 [IntAct, DoRothEA confidence D]
- Phosphorylation at Thr93 by CDK2 [REACH, Sparser]
- Phosphorylation at Ser206 by RAF1 [REACH, Sparser]

Target: KLF10
Identifier: Q13118
Protein name: Krueppel-like factor 10